Protoheme biosynthesis in Mesorhizobium hungaricum

Class: Porphyrin-containing compound metabolism. Proteins placed by automatic annotation (unreviewed entries).

Sub-pathway: protoheme from protoporphyrin-IX
Step 1 of 1: protoporphyrin ferrochelatase (EC 4.98.1.1); coproporphyrin ferrochelatase (EC 4.99.1.9). Genes: hemH (QV13_04960, A0A1C2E734), hemH (QV13_03025, A0A1C2EA35)
  heme b + 2 H(+) = protoporphyrin IX + Fe(2+) [RHEA:22584]
  Fe-coproporphyrin III + 2 H(+) = coproporphyrin III + Fe(2+) [RHEA:49572]
